MapMan bin: Protein homeostasis > ubiquitin-proteasome system > 26S proteasome > 19S regulatory particle > ATPase components > regulatory component RPT5
Species: Triticum dicoccoides
Database: MapMan bin assignment (PLAZA 5.0)
Identifier: 19.2.5.2.1.5
Parent bin: Protein homeostasis > ubiquitin-proteasome system > 26S proteasome > 19S regulatory particle > ATPase components

Genes assigned to this bin (3):
- LOC119278102 (26S proteasome regulatory subunit 6A homolog)
- TRIDC4BG059820
- TRIDC7BG005370
